Menaquinone biosynthesis in Luteibacter rhizovicinus

Class: Quinol/quinone metabolism. Proteins placed by automatic annotation (unreviewed entries).

Sub-pathway: menaquinol from 1,4-dihydroxy-2-naphthoate
Step 2 of 2: demethylmenaquinone methyltransferase (EC 2.1.1.163); 2-methoxy-6-polyprenyl-1,4-benzoquinol methylase (EC 2.1.1.201). Genes: ubiE (EC912_102576, A0A4R3YUX9)
  a 2-demethylmenaquinol + S-adenosyl-L-methionine = a menaquinol + S-adenosyl-L-homocysteine + H(+) [RHEA:42640]
  a 2-methoxy-6-(all-trans-polyprenyl)benzene-1,4-diol + S-adenosyl-L-methionine = a 5-methoxy-2-methyl-3-(all-trans-polyprenyl)benzene-1,4-diol + S-adenosyl-L-homocysteine + H(+) [RHEA:28286]
